L-phenylalanine biosynthesis in Planotetraspora mira

Class: Amino-acid biosynthesis. Proteins placed by automatic annotation (unreviewed entries).

Sub-pathway: phenylpyruvate from prephenate
Step 1 of 1: prephenate dehydratase (EC 4.2.1.51). Genes: pheA (Pmi06nite_19420, A0A8J3TWK8)
  prephenate + H(+) = 3-phenylpyruvate + CO2 + H2O [RHEA:21648]
